NAD biosynthesis II from tryptophan
Organism: Mus musculus. WikiPathways WP2485.
This pathway was inferred from Homo sapiens pathway WP2485.gpml (WP2485_r140644) with a 100.0% conversion rate.
Classified as: nicotinamide adenine dinucleotide biosynthetic pathway; classic metabolic pathway

As a general rule, most prokaryotes utilize the aspartate de novo pathway, in which the nicotinate moiety of NAD is synthesized from aspartate (see NAD biosynthesis I (from aspartate)). In eukaryotes, the de novo pathway starts with tryptophan (this pathway).
The role of tryptophan as a precursor in eukaryotic NAD biosynthesis was first suggested by nutritional studies in which humans stricken with pellagra, a nicotinamide (niacine) deficiency disease, recovered after the addition of tryptophan or niacin to their diets (Krehl et al). Other studies established tryptophan as a precursor of NAD in many animal and plant systems (Foster et al). This pathway is closely related to the catabolic pathway of tryptophan (tryptophan degradation I (via anthranilate)), suggesting an evolutionary link between the two.

Though rare, the synthesis of NAD from tryptophan in prokaryotes has been observed in several organisms. Wilson and Henderson reported that Xanthomonas arboricola pv. pruni requires niacin for growth and can use tryptophan or 3-hydroxyanthranilic acid as a substitute [Wilson63]. Some members of the Actinomycete group were also reported to utilize tryptophan for NAD biosynthesis (Lingens et al).

Recent studies based on comparative genome analysis have identified the five genes involved in the "eukaryotic" pathway in several bacterial strains, confirming that some bacteria may indeed utilize this pathway rather than the aspartate pathway (Kurnasov et al).

In yeast, the de novo pathway consists of six enzymatic steps (catalyzed by the products of the BNA genes) and one non-enzymatic reaction. After the last enzymatic reaction (catalyzed by Bna6p), the de novo pathway converges with the salvage pathway (Panozzo et al).

In plants:

In plants current evidence strongly supports the NAD biosynthetic route from L-aspartate (NAD biosynthesis I (from aspartate)). However, the finding of gene homologs encoding enzymes of the early steps in the kynurenine pathway (this pathway) in the genome sequence of rice (Oryza sativa) does not rule out this pathway in monocotyledones and remains to be further investigated (Katoh et al).

Adapted from   BioCyc.

Interactions (the order is not curated; it follows the arrows of the diagram):
1. L-Tryptophan + (Oxygen, H⁺) -> N'-Formylkynurenine (catalysed by Tdo2)
2. N'-Formylkynurenine + H₂O -> L-Kynurenine + (Formic acid, H⁺) (catalysed by Afmid)
3. L-Kynurenine + (NADPH, Oxygen, H⁺) -> L-3-Hydroxykynurenine + (H₂O, NADP) (catalysed by Kmo)
4. L-3-Hydroxykynurenine + H₂O -> 3-Hydroxyanthranilic acid + (L-Alanine, H⁺) (catalysed by Kynu)
5. 3-Hydroxyanthranilic acid + Oxygen -> 2-Amino-3-carboxymuconic acid semialdehyde (catalysed by Haao)
6. 2-Amino-3-carboxymuconic acid semialdehyde -> Quinolinic acid + (H₂O, H⁺)
7. Quinolinic acid + (Phosphoribosyl pyrophosphate, H⁺) -> Nicotinic acid mononucleotide + (pyrophosphate, Carbon dioxide) (catalysed by Qprt)
8. Nicotinic acid mononucleotide + (H⁺, ATP) -> Nicotinic acid adenine dinucleotide + Diphosphate (catalysed by Nmnat1)
9. Nicotinic acid adenine dinucleotide + (ATP, L-Glutamine, H₂O) -> NAD + (L-Glutamic acid, Diphosphate, AMP, H⁺) (catalysed by Nadsyn1)

Genes and proteins (8): Qprt, Kynu, Afmid, Haao, Kmo, Nadsyn1, Tdo2, Nmnat1

Metabolites: N'-Formylkynurenine, ATP, Formic acid, Oxygen, H⁺, L-Alanine, Nicotinic acid adenine dinucleotide, 2-Amino-3-carboxymuconic acid semialdehyde, pyrophosphate, L-Glutamine, H₂O, Diphosphate, NADPH, Phosphoribosyl pyrophosphate, NADP, L-Kynurenine, 3-Hydroxyanthranilic acid, NAD, Carbon dioxide, L-Tryptophan, Quinolinic acid, L-Glutamic acid, AMP, Nicotinic acid mononucleotide, L-3-Hydroxykynurenine

Diagram labels: spontaneous